Organism: Pandoraea terrae. Proteins placed by automatic annotation (unreviewed entries).

Member: glycerol-3-phosphate dehydrogenase [NAD(P)(+)] (EC 1.1.1.94); glycerol-3-phosphate dehydrogenase (NAD(+)) (EC 1.1.1.8). Genes: gpsA (PTE30175_04310, A0A5E4YC91)
  sn-glycerol 3-phosphate + NAD(+) = dihydroxyacetone phosphate + NADH + H(+) [RHEA:11092]
  sn-glycerol 3-phosphate + NADP(+) = dihydroxyacetone phosphate + NADPH + H(+) [RHEA:11096]

Pathway: glycerophospholipid metabolism (membrane lipid metabolism) in Pandoraea terrae.
